MapMan bin: Protein translocation > mitochondrion
Species: Trifolium pratense
Database: MapMan bin assignment (PLAZA 5.0)
Identifier: 23.2
Parent bin: Protein translocation
Child terms with annotated genes: Protein translocation > mitochondrion > outer mitochondrion membrane TOM translocation system (7); Protein translocation > mitochondrion > outer mitochondrion membrane SAM insertion system (4); Protein translocation > mitochondrion > inner mitochondrion membrane TIM translocation system (16); Protein translocation > mitochondrion > inner mitochondrion membrane TIM22 insertion system (8); Protein translocation > mitochondrion > inner mitochondrion membrane presequence-dependent insertion system (3)

Protein translocation > mitochondrion > outer mitochondrion membrane TOM translocation system (7):
TPR.G19258, TPR.G28276, TPR.G34521, TPR.G20736, TPR.G15198, TPR.G5650, TPR.G25472

Protein translocation > mitochondrion > outer mitochondrion membrane SAM insertion system (4):
- TPR.G38453
- TPR.G5388
- TPR.G9028
- TPR.G18927

Protein translocation > mitochondrion > inner mitochondrion membrane TIM translocation system (16):
TPR.G13232 TPR.G21378 TPR.G21384 TPR.G26505 TPR.G28010 TPR.G29399 TPR.G30249 TPR.G30943 TPR.G360 TPR.G38349 TPR.G4798 TPR.G5025 TPR.G6543 TPR.G8583 TPR.G8872 TPR.G9783

Protein translocation > mitochondrion > inner mitochondrion membrane TIM22 insertion system (8):
- TPR.G14480
- TPR.G17728
- TPR.G21312
- TPR.G21582
- TPR.G26511
- TPR.G39486
- TPR.G5603
- TPR.G6876

Protein translocation > mitochondrion > inner mitochondrion membrane presequence-dependent insertion system (3):
- TPR.G11293
- TPR.G12131
- TPR.G38405
